Isoleucine, leucine, valine biosynthesis in Thermobispora bispora DSM 43833

Genome GCF_000092645.1 (Actinomycetota); 10 of 11 orthologous groups present.

- IlvA, Threonine deaminase (COG1171; EC 4.3.1.19): TBIS_RS04070 (WP_013131073.1, 315 aa), TBIS_RS15450 (WP_013133339.1, 404 aa)
- IlvB, Acetolactate synthase large subunit (COG0028; EC 2.2.1.6): TBIS_RS07510 (WP_013131755.1, 600 aa), TBIS_RS07885 (WP_013131830.1, 536 aa), TBIS_RS12920 (WP_013132842.1, 558 aa), TBIS_RS13660 (WP_013132991.1, 540 aa), TBIS_RS14445 (WP_013133145.1, 548 aa)
- IlvH, Acetolactate synthase small subunit (COG0440; EC 2.2.1.6): TBIS_RS13970 (WP_013133052.1, 174 aa)
- IlvC, Ketol-acid reductoisomerase (COG0059; EC 1.1.1.86): TBIS_RS13965 (WP_050760696.1, 330 aa)
- IlvD, Dihydroxyacid dehydratase (COG0129; EC 4.2.1.9): TBIS_RS12575 (WP_013132773.1, 612 aa)
- LeuA, Isopropylmalate synthase (COG0119; EC 2.3.3.13): TBIS_RS05820 (WP_013131420.1, 576 aa), TBIS_RS10710 (WP_013132396.1, 298 aa), TBIS_RS13920 (WP_013133041.1, 526 aa)
- LeuC, 3-isopropylmalate dehydratase large subunit (COG0065; EC 4.2.1.33): TBIS_RS13870 (WP_013133034.1, 462 aa)
- LeuD, 3-isopropylmalate dehydratase small subunit (COG0066; EC 4.2.1.33): TBIS_RS13865 (WP_013133033.1, 195 aa)
- IlvE, Branched-chain amino acid aminotransferase (COG0115; EC 2.6.1.42): TBIS_RS10400 (WP_013132341.1, 276 aa), TBIS_RS13930 (WP_013133043.1, 363 aa)
- AspB, Alanine aminotransferase (COG0436; EC 2.6.1.2): TBIS_RS02670 (WP_013130795.1, 401 aa), TBIS_RS10995 (WP_083785260.1, 387 aa), TBIS_RS12725 (WP_013132803.1, 402 aa), TBIS_RS15030 (WP_013133257.1, 359 aa)
Not found in this genome: TyrB (COG1448)
